Oxidoreductases: acting on reduced flavodoxin as donor (EC 1.19) in the metabolic network bigg_iSDY_1059 of Shigella dysenteriae serotype 1 (strain Sd197)

- Flavodoxin reductase (NADPH) (FLDR): NADPH + Flavodoxin (oxidized) - obsolete => NADP(+) + Flavodoxin (reduced) - obsolete [cytoplasm]. Genes: (SDY_3820 and SDY_3187) or (SDY_3820 and SDY_0624). EC 1.19.1.1
